One subsystem of EMBL GEMs Neptunomonas phycophila CECT 8716, a genome-scale metabolic model of Neptunomonas phycophila CECT 8716: 4 reactions.
The model file names no subsystems; reactions are grouped by the subsystem or pathway that their identifiers have in BiGG, VMH, KEGG or MetaCyc, so a group may be only a fragment of its pathway.

1. Benzoylsuccinyl-CoA thiolase
   CoA + 4 H+ + O-Succinylbenzoyl-CoA ⇌ Succinyl-CoA + Benzoyl-CoA  (cytosol)

2. Succinyl:benzoate CoA transferase
   4 H+ + Succinyl-CoA + Benzoate ⇌ Succinate + Benzoyl-CoA  (cytosol)

3. Benzyl alcohol dehydrogenase, EC 1.1.1.90
   NAD+ + Benzyl alcohol ⇌ H+ + NADH + Benzaldehyde  (cytosol)

4. Benzaldehyde dehydrogenase, EC 1.2.1.29
   H2O + NAD+ + Benzaldehyde → 2 H+ + NADH + Benzoate  (cytosol)

Subsystem: Aromatic Compound degradation